Pathway: Fatty acid degradation - Paenibacillus woosongensis
KEGG pathway pwn00071
Organism: Paenibacillus woosongensis (Prokaryotes > Bacteria > Bacilli > Paenibacillus)
Projected from a reference pathway through KEGG orthologs, so not all of it need apply to this organism.
Class: Metabolism > Lipid metabolism

beta-Oxidation (module M00087, partly present):
(1) Palmitoyl-CoA => trans-Hexadec-2-enoyl-CoA. Palmitoyl-CoA + FAD <=> trans-Hexadec-2-enoyl-CoA + FADH2 (R01279, EC 1.3.8.7). Catalysed by acyl-CoA dehydrogenase: QNH46_12825.
(2) trans-Hexadec-2-enoyl-CoA <=> (S)-3-Hydroxyhexadecanoyl-CoA. Reaction R04738. No gene is listed for this step.
(3) (S)-3-Hydroxyhexadecanoyl-CoA <=> 3-Oxopalmitoyl-CoA. (S)-3-Hydroxyhexadecanoyl-CoA + NAD+ <=> 3-Oxopalmitoyl-CoA + NADH + H+ (R04737, EC 1.1.1.35). Catalysed by 3-hydroxyacyl-CoA dehydrogenase: QNH46_11835.
(4) 3-Oxopalmitoyl-CoA <=> Tetradecanoyl-CoA + Acetyl-CoA. Tetradecanoyl-CoA + Acetyl-CoA <=> CoA + 3-Oxopalmitoyl-CoA (R03991, EC 2.3.1.16). Catalysed by acetyl-CoA acyltransferase: QNH46_11840.
(5) Tetradecanoyl-CoA => trans-Tetradec-2-enoyl-CoA. Tetradecanoyl-CoA + FAD <=> trans-Tetradec-2-enoyl-CoA + FADH2 (R03990, EC 1.3.8.7). Catalysed by acyl-CoA dehydrogenase: QNH46_12825.
(6) trans-Tetradec-2-enoyl-CoA <=> (S)-3-Hydroxytetradecanoyl-CoA. Reaction R04740. No gene is listed for this step.
(7) (S)-3-Hydroxytetradecanoyl-CoA <=> 3-Oxotetradecanoyl-CoA. (S)-3-Hydroxytetradecanoyl-CoA + NAD+ <=> 3-Oxotetradecanoyl-CoA + NADH (R04739, EC 1.1.1.35). Catalysed by 3-hydroxyacyl-CoA dehydrogenase: QNH46_11835.
(8) 3-Oxotetradecanoyl-CoA <=> Lauroyl-CoA + Acetyl-CoA. Lauroyl-CoA + Acetyl-CoA <=> CoA + 3-Oxotetradecanoyl-CoA (R03858, EC 2.3.1.16). Catalysed by acetyl-CoA acyltransferase: QNH46_11840.
(9) Lauroyl-CoA => 2-trans-Dodecenoyl-CoA. Lauroyl-CoA + FAD <=> 2-trans-Dodecenoyl-CoA + FADH2 (R03857, EC 1.3.8.7). Catalysed by acyl-CoA dehydrogenase: QNH46_12825.
(10) 2-trans-Dodecenoyl-CoA <=> (S)-3-Hydroxydodecanoyl-CoA. Reaction R04170. No gene is listed for this step.
(11) (S)-3-Hydroxydodecanoyl-CoA <=> 3-Oxododecanoyl-CoA. (S)-3-Hydroxydodecanoyl-CoA + NAD+ <=> 3-Oxododecanoyl-CoA + NADH + H+ (R04741, EC 1.1.1.35). Catalysed by 3-hydroxyacyl-CoA dehydrogenase: QNH46_11835.
(12) 3-Oxododecanoyl-CoA <=> Decanoyl-CoA + Acetyl-CoA. Decanoyl-CoA + Acetyl-CoA <=> CoA + 3-Oxododecanoyl-CoA (R04742, EC 2.3.1.16). Catalysed by acetyl-CoA acyltransferase: QNH46_11840.
(13) Decanoyl-CoA => trans-Dec-2-enoyl-CoA. Decanoyl-CoA + FAD <=> trans-Dec-2-enoyl-CoA + FADH2 (R04754, EC 1.3.8.7). Catalysed by acyl-CoA dehydrogenase: QNH46_12825.
(14) trans-Dec-2-enoyl-CoA <=> (S)-Hydroxydecanoyl-CoA. Reaction R04744. No gene is listed for this step.
(15) (S)-Hydroxydecanoyl-CoA <=> 3-Oxodecanoyl-CoA. (S)-Hydroxydecanoyl-CoA + NAD+ <=> 3-Oxodecanoyl-CoA + NADH + H+ (R04743, EC 1.1.1.35). Catalysed by 3-hydroxyacyl-CoA dehydrogenase: QNH46_11835.
(16) 3-Oxodecanoyl-CoA <=> Octanoyl-CoA + Acetyl-CoA. Octanoyl-CoA + Acetyl-CoA <=> CoA + 3-Oxodecanoyl-CoA (R03778, EC 2.3.1.16). Catalysed by acetyl-CoA acyltransferase: QNH46_11840.
(17) Octanoyl-CoA => trans-Oct-2-enoyl-CoA. Octanoyl-CoA + FAD <=> trans-Oct-2-enoyl-CoA + FADH2 (R03777, EC 1.3.8.7). Catalysed by acyl-CoA dehydrogenase: QNH46_12825.
(18) trans-Oct-2-enoyl-CoA <=> (S)-3-Hydroxyoctanoyl-CoA. Reaction R04746. No gene is listed for this step.
(19) (S)-3-Hydroxyoctanoyl-CoA <=> 3-Oxooctanoyl-CoA. (S)-3-Hydroxyoctanoyl-CoA + NAD+ <=> 3-Oxooctanoyl-CoA + NADH + H+ (R04745, EC 1.1.1.35). Catalysed by 3-hydroxyacyl-CoA dehydrogenase: QNH46_11835.
(20) 3-Oxooctanoyl-CoA <=> Hexanoyl-CoA + Acetyl-CoA. Hexanoyl-CoA + Acetyl-CoA <=> CoA + 3-Oxooctanoyl-CoA (R04747, EC 2.3.1.16). Catalysed by acetyl-CoA acyltransferase: QNH46_11840.
(21) Hexanoyl-CoA => trans-Hex-2-enoyl-CoA. Hexanoyl-CoA + FAD <=> trans-Hex-2-enoyl-CoA + FADH2 (R04751, EC 1.3.8.7). Catalysed by acyl-CoA dehydrogenase: QNH46_12825.
(22) trans-Hex-2-enoyl-CoA <=> (S)-Hydroxyhexanoyl-CoA. Reaction R04749. No gene is listed for this step.
(23) (S)-Hydroxyhexanoyl-CoA <=> 3-Oxohexanoyl-CoA. (S)-Hydroxyhexanoyl-CoA + NAD+ <=> 3-Oxohexanoyl-CoA + NADH + H+ (R04748, EC 1.1.1.35). Catalysed by 3-hydroxyacyl-CoA dehydrogenase: QNH46_11835.
(24) 3-Oxohexanoyl-CoA <=> Butanoyl-CoA + Acetyl-CoA. Acetyl-CoA + Butanoyl-CoA <=> CoA + 3-Oxohexanoyl-CoA (R01177, EC 2.3.1.16, 2.3.1.9). Catalysed by acetyl-CoA C-acetyltransferase: QNH46_12845; acetyl-CoA acyltransferase: QNH46_11840.
(25) Butanoyl-CoA => Crotonoyl-CoA. Butanoyl-CoA + FAD <=> FADH2 + Crotonoyl-CoA (R01175, EC 1.3.8.7). Catalysed by acyl-CoA dehydrogenase: QNH46_12825.
(26) Crotonoyl-CoA <=> (S)-3-Hydroxybutanoyl-CoA. Reaction R03026. No gene is listed for this step.
(27) (S)-3-Hydroxybutanoyl-CoA <=> Acetoacetyl-CoA. (S)-3-Hydroxybutanoyl-CoA + NAD+ <=> Acetoacetyl-CoA + NADH + H+ (R01975, EC 1.1.1.35). Catalysed by 3-hydroxyacyl-CoA dehydrogenase: QNH46_11835.
(28) Acetoacetyl-CoA <=> Acetyl-CoA. 2 Acetyl-CoA <=> CoA + Acetoacetyl-CoA (R00238, EC 2.3.1.16, 2.3.1.9). Catalysed by acetyl-CoA C-acetyltransferase: QNH46_12845; acetyl-CoA acyltransferase: QNH46_11840.

Further reactions:
Hexadecanoic acid <=> Palmitoyl-CoA. ATP + Hexadecanoic acid + CoA <=> AMP + Palmitoyl-CoA + Diphosphate (R01280, EC 6.2.1.3). Catalysed by long-chain-fatty-acid---CoA ligase: QNH46_09110, QNH46_11850.
Primary alcohol <=> Aldehyde. Primary alcohol + NAD+ <=> Aldehyde + NADH + H+ (R00623, EC 1.1.1.1). Catalysed by acetaldehyde dehydrogenase / alcohol dehydrogenase: adhE (QNH46_15205).
Aldehyde <=> Fatty acid. Aldehyde + NAD+ + H2O <=> Fatty acid + NADH + H+ (R00631, EC 1.2.1.3). Catalysed by aldehyde dehydrogenase (NAD+): QNH46_12345.
Fatty acid => alpha-Hydroxy fatty acid. [Reduced NADPH---hemoprotein reductase] + Fatty acid + Oxygen <=> alpha-Hydroxy fatty acid + [Oxidized NADPH---hemoprotein reductase] + H2O (R04121, EC 1.14.14.1). Catalysed by cytochrome P450 / NADPH-cytochrome P450 reductase: QNH46_12280.

Modules complete in this genome:
beta-Oxidation, acyl-CoA synthesis (M00086)
